Organism: Gossypium raimondii

Inferred computationally, by protein orthology, from the curated rice pathway; names of forms and residue numbers follow that pathway's proteins.

Steps (the source gives no order):

1. D-ononitol+galactinol->D-galactosylononitol+myo-inositol
Reaction: D-ononitol + galactinol -> D-galactosylononitol + myo-inositol
Location: cytosol
Where:
  galactinol = alpha-D-galactosyl-(1->3)-1D-myo-inositol

2. D-pinitol+galactinol->galactopinitol A+myo-inositol
Reaction: D-pinitol + galactinol -> galactopinitol A + myo-inositol
Location: cytosol
Catalysed by: galactosyltransferase family, hexosyltransferase activity (EC 2.4.1)
Where:
  galactosyltransferase family = any of Homologues of galactosyltransferase family protein (LOC_OS06G07905.1), Homologues of galactosyltransferase (LOC_OS02G35870.1), LOC105776282
  Homologues of galactosyltransferase family protein (LOC_OS06G07905.1) = any of LOC105793017, LOC105774018
  Homologues of galactosyltransferase (LOC_OS02G35870.1) = any of LOC105773820, LOC105770727

Genes (5): LOC105770727, LOC105773820, LOC105774018, LOC105776282, LOC105793017

Name of the pathway: Galactosylcyclitol biosynthesis
Plant Reactome R-GRA-1119341; GO: carbohydrate derivative biosynthetic process (GO:1901137)

Parent pathway: Secondary metabolism